A KEGG organism pathway
Organism: Streptomyces chromofuscus (Prokaryotes > Bacteria > Actinomycetota > Streptomyces)
Genes are placed on KEGG's reference pathway by orthology. The organism may not use every step.
Only part of this genome's gene assignments is listed here.

[Genes]
- IPT68_20670: GNAT family N-acetyltransferase [K13525]

Name of this pathway: Protein processing in endoplasmic reticulum - Streptomyces chromofuscus
KEGG pathway schf04141
Class: Genetic Information Processing > Folding, sorting and degradation
